Organism: Gleimia coleocanis DSM 15436. Proteins placed by automatic annotation (unreviewed entries).

Sub-pathway: nicotinate D-ribonucleotide from nicotinate
Step 1 of 1: nicotinate phosphoribosyltransferase (EC 6.3.4.21). Genes: pncB (HMPREF0044_0669, C0W0S6)
  5-phospho-alpha-D-ribose 1-diphosphate + nicotinate + ATP + H2O = nicotinate beta-D-ribonucleotide + ADP + phosphate + diphosphate [RHEA:36163]

Sub-pathway: deamido-NAD(+) from nicotinate D-ribonucleotide
Step 1 of 1: nicotinate-nucleotide adenylyltransferase (EC 2.7.7.18). Genes: nadD (HMPREF0044_0545, C0VZF5)
  nicotinate beta-D-ribonucleotide + ATP + H(+) = deamido-NAD(+) + diphosphate [RHEA:22860]

Sub-pathway: NAD(+) from deamido-NAD(+) (L-Gln route)
Step 1 of 1: NAD(+) synthase (glutamine-hydrolyzing) (EC 6.3.5.1). Genes: nadE (HMPREF0044_0712, C0W0W9)
  deamido-NAD(+) + L-glutamine + ATP + H2O = L-glutamate + AMP + diphosphate + NAD(+) + H(+) [RHEA:24384]

Pathway: NAD(+) biosynthesis (cofactor biosynthesis) in Gleimia coleocanis DSM 15436.
